# Cysteine and methionine metabolism - Paenibacillus tundrae
KEGG pathway ptun00270
Organism: Paenibacillus tundrae (Prokaryotes > Bacteria > Bacilli > Paenibacillus)
Derived from the reference map by orthology, which does not show that the pathway is active here.
Only part of this genome's gene assignments is listed here.
Class: Metabolism > Amino acid metabolism

[Cysteine biosynthesis, serine => cysteine (module M00021, complete in this genome)]
1) L-Serine <=> O-Acetyl-L-serine. L-Serine + Acetyl-CoA <=> O-Acetyl-L-serine + CoA (R00586, EC 2.3.1.30). Catalysed by serine O-acetyltransferase: cysE (V6W81_25750).
2) O-Acetyl-L-serine + Hydrogen sulfide => L-Cysteine. O-Acetyl-L-serine + Hydrogen sulfide <=> L-Cysteine + Acetate (R00897, EC 2.5.1.47). Catalysed by cysteine synthase: cysK (V6W81_00335), cysK (V6W81_19365).

[Further reactions]
- L-Methionine => S-Adenosyl-L-methionine. Orthophosphate + Diphosphate + S-Adenosyl-L-methionine <=> ATP + L-Methionine + H2O (R00177, EC 2.5.1.6). Catalysed by S-adenosylmethionine synthetase: metK (V6W81_26245).
- S-Adenosyl-L-methionine => S-Adenosylmethioninamine. S-Adenosyl-L-methionine + H+ <=> S-Adenosylmethioninamine + CO2 (R00178, EC 4.1.1.50). Catalysed by S-adenosylmethionine decarboxylase: speD (V6W81_07105).
- 5-Methylthio-D-ribose => S-Methyl-5-thio-D-ribose 1-phosphate. ATP + 5-Methylthio-D-ribose <=> ADP + S-Methyl-5-thio-D-ribose 1-phosphate (R04143, EC 2.7.1.100). Catalysed by 5-methylthioribose kinase: mtnK (V6W81_08985).
- S-Methyl-5-thio-D-ribose 1-phosphate <=> S-Methyl-5-thio-D-ribulose 1-phosphate (R04420, EC 5.3.1.23). Catalysed by methylthioribose-1-phosphate isomerase: mtnA (V6W81_08980).
- 4-Phospho-L-aspartate => L-Aspartate 4-semialdehyde. L-Aspartate 4-semialdehyde + Orthophosphate + NADP+ <=> 4-Phospho-L-aspartate + NADPH + H+ (R02291, EC 1.2.1.11). Catalysed by aspartate-semialdehyde dehydrogenase: asd (V6W81_13210).
- L-Homoserine <=> O-Succinyl-L-homoserine. Succinyl-CoA + L-Homoserine <=> CoA + O-Succinyl-L-homoserine (R01777, EC 2.3.1.46). Catalysed by homoserine O-succinyltransferase/O-acetyltransferase: metA (V6W81_08655).
- L-Homoserine => O-Phospho-L-homoserine. ATP + L-Homoserine <=> ADP + O-Phospho-L-homoserine (R01771, EC 2.7.1.39). Catalysed by homoserine kinase: thrB (V6W81_22760).
- L-Homocysteine => L-Methionine. 5-Methyltetrahydrofolate + L-Homocysteine <=> Tetrahydrofolate + L-Methionine (R00946, EC 2.1.1.13). Catalysed by 5-methyltetrahydrofolate--homocysteine methyltransferase: metH (V6W81_17430).
- L-Homocysteine => L-Methionine. 5-Methyltetrahydropteroyltri-L-glutamate + L-Homocysteine <=> Tetrahydropteroyltri-L-glutamate + L-Methionine (R04405, EC 2.1.1.14). Catalysed by 5-methyltetrahydropteroyltriglutamate--homocysteine methyltransferase: metE (V6W81_13330).
- 5'-Methylthioadenosine => 5'-S-Methyl-5'-thioinosine. 5'-Methylthioadenosine + H2O <=> 5'-S-Methyl-5'-thioinosine + Ammonia (R09660, EC 3.5.4.31). Catalysed by 5-methylthioadenosine/S-adenosylhomocysteine deaminase: V6W81_14450.
- L-Homocysteine => S-Inosyl-L-homocysteine. S-Inosyl-L-homocysteine + H2O <=> Inosine + L-Homocysteine (R12588, EC 3.13.1.9). Catalysed by S-inosyl-L-homocysteine hydrolase: V6W81_16580.
- S-Inosyl-L-homocysteine => S-Adenosyl-L-homocysteine. S-Adenosyl-L-homocysteine + H2O <=> S-Inosyl-L-homocysteine + Ammonia (R00193, EC 3.5.4.28). Catalysed by 5-methylthioadenosine/S-adenosylhomocysteine deaminase: V6W81_14450.
- L-Homoserine => O-Acetyl-L-homoserine. Acetyl-CoA + L-Homoserine <=> CoA + O-Acetyl-L-homoserine (R01776, EC 2.3.1.31). Catalysed by homoserine O-succinyltransferase/O-acetyltransferase: metA.
- 2-Oxobutanoate <=> (S)-2-Aminobutanoate. (S)-2-Aminobutanoate + 2-Oxoglutarate <=> 2-Oxobutanoate + L-Glutamate (R10991, EC 2.6.1.42). Catalysed by branched-chain amino acid aminotransferase: ilvE (V6W81_22750).
- Mercaptopyruvate => 3-Mercaptolactate. 3-Mercaptolactate + NAD+ <=> Mercaptopyruvate + NADH + H+ (R03104, EC 1.1.1.27). Catalysed by L-lactate dehydrogenase: V6W81_14250.
- Mercaptopyruvate => Pyruvate. Mercaptopyruvate + Thioredoxin <=> Hydrogen sulfide + Pyruvate + Thioredoxin disulfide (R03105, EC 2.8.1.2). Catalysed by thiosulfate/3-mercaptopyruvate sulfurtransferase: V6W81_21210.
- O-Phospho-L-serine <=> 3-Phosphonooxypyruvate. O-Phospho-L-serine + 2-Oxoglutarate <=> 3-Phosphonooxypyruvate + L-Glutamate (R04173, EC 2.6.1.52). Catalysed by phosphoserine aminotransferase: serC (V6W81_08770).
- 3-Phosphonooxypyruvate <=> 3-Phospho-D-glycerate. 3-Phospho-D-glycerate + NAD+ <=> 3-Phosphonooxypyruvate + NADH + H+ (R01513, EC 1.1.1.95). Catalysed by D-3-phosphoglycerate dehydrogenase / 2-oxoglutarate reductase: serA (V6W81_18715).
- O-Phospho-L-serine => L-Cysteine. O-Phospho-L-serine + Hydrogen sulfide <=> L-Cysteine + Orthophosphate (R07274, EC 2.5.1.47). Catalysed by cysteine synthase: cysK.
- (2R)-3-Sulfolactate <=> 3-Sulfopyruvate. (2R)-3-Sulfolactate + NAD+ <=> 3-Sulfopyruvate + NADH + H+ (R07136, EC 1.1.1.37). Catalysed by malate dehydrogenase: mdh (V6W81_09630).

[Modules complete in this genome]
- Cysteine biosynthesis, serine => cysteine (M00021)
